DTDP-L-rhamnose biosynthesis in Rhodothalassium salexigens DSM 2132

Class: Carbohydrate biosynthesis. Proteins placed by automatic annotation (unreviewed entries).

Member: dTDP-4-dehydrorhamnose 3,5-epimerase (EC 5.1.3.13). Genes: EV659_101493 (A0A4V2SQF1)
  dTDP-4-dehydro-6-deoxy-alpha-D-glucose = dTDP-4-dehydro-beta-L-rhamnose [RHEA:16969]
Member: dTDP-4-dehydrorhamnose reductase (EC 1.1.1.133). Genes: EV659_11224 (A0A4R2PB24)
  dTDP-beta-L-rhamnose + NADP(+) = dTDP-4-dehydro-beta-L-rhamnose + NADPH + H(+) [RHEA:21796]
